Mannose type O-glycan biosynthesis - Microbacterium lushaniae
KEGG pathway mlz00515
Organism: Microbacterium lushaniae (Prokaryotes > Bacteria > Actinomycetota > Microbacterium)
The steps and any description are KEGG's general ones. This genome's genes are matched to them by orthology.
Class: Metabolism > Glycan biosynthesis and metabolism

Reactions:
* Dolichyl phosphate D-mannose + [Protein]-L-serine => (Man)1 (Ser/Thr)1. Dolichyl phosphate D-mannose + [Protein]-L-serine <=> Dolichyl phosphate + G13027 (R07620, EC 2.4.1.109). Catalysed by dolichyl-phosphate-mannose-protein mannosyltransferase: F6J85_11725.
